Organism: Beta vulgaris subsp. vulgaris
Source: MapMan bin assignment (MapMan store resource 534)

Biosynthesis (3):
bv6_132070_dsit, bv6_133350_kwiz, bv9_217140_midj

Salvage pathway (8):
bv1_001300_zice, bv1_017580_otiq, bv5_098760_twzi, bv7_178310_tjgr, bv8_184730_ojtd, bv9_203580_wysd, bv_013120_egdr, bv_030150_jaza

Catabolism (4):
bv4_096270_haks, bv5_108170_tozi, bv5_124400_fpqe, bv6_148940_eucp

MapMan bin: Nucleotide metabolism > deoxynucleotides
Identifier: 6.3
Parent bin: Nucleotide metabolism
Child terms with annotated genes: Nucleotide metabolism > deoxynucleotides > biosynthesis (3); Nucleotide metabolism > deoxynucleotides > salvage pathway (8); Nucleotide metabolism > deoxynucleotides > catabolism (4)
